Organism: Homo sapiens

Predicted complexes listed under this subunit:
1. TNFRSF13B, [this subunit] [hu.MAP3]

Subunit: FIZ1